A KEGG organism pathway
Organism: Polyodon spathula (Mississippi paddlefish) (Eukaryotes > Animals > Fishes > other Actinopterygii)
Derived from the reference map by orthology, which does not show that the pathway is active here.

## Reaction sequence 1
1. L-Leucine <=> 4-Methyl-2-oxopentanoate. L-Leucine + 2-Oxoglutarate <=> 4-Methyl-2-oxopentanoate + L-Glutamate (R01090, EC 2.6.1.42). Catalysed by branched-chain amino acid aminotransferase: 121305960, 121318383, 121319717.
2. 4-Methyl-2-oxopentanoate + Enzyme N6-(lipoyl)lysine => [Dihydrolipoyllysine-residue (2-methylpropanoyl)transferase] S-(3-methylbutanoyl)dihydrolipoyllysine. 4-Methyl-2-oxopentanoate + Thiamin diphosphate <=> 3-Methyl-1-hydroxybutyl-ThPP + CO2 (R07601, EC 1.2.4.4). Catalysed by 2-oxoisovalerate dehydrogenase E1 component subunit alpha: bckdha (121304918); 2-oxoisovalerate dehydrogenase E1 component subunit beta: 121316259, 121317387. Then: 3-Methyl-1-hydroxybutyl-ThPP + Enzyme N6-(lipoyl)lysine <=> [Dihydrolipoyllysine-residue (2-methylpropanoyl)transferase] S-(3-methylbutanoyl)dihydrolipoyllysine + Thiamin diphosphate (R07602, EC 1.2.4.4). Catalysed by 2-oxoisovalerate dehydrogenase E1 component subunit alpha: bckdha; 2-oxoisovalerate dehydrogenase E1 component subunit beta: 121316259, 121317387.
3. [Dihydrolipoyllysine-residue (2-methylpropanoyl)transferase] S-(3-methylbutanoyl)dihydrolipoyllysine => 3-Methylbutanoyl-CoA + Enzyme N6-(dihydrolipoyl)lysine. 3-Methylbutanoyl-CoA + Enzyme N6-(dihydrolipoyl)lysine <=> CoA + [Dihydrolipoyllysine-residue (2-methylpropanoyl)transferase] S-(3-methylbutanoyl)dihydrolipoyllysine (R04097, EC 2.3.1.168). Catalysed by 2-oxoisovalerate dehydrogenase E2 component (dihydrolipoyl transacylase): dbt (121294095).
4. Enzyme N6-(dihydrolipoyl)lysine => Enzyme N6-(lipoyl)lysine. Enzyme N6-(dihydrolipoyl)lysine + NAD+ <=> Enzyme N6-(lipoyl)lysine + NADH + H+ (R07618, EC 1.8.1.4). Catalysed by dihydrolipoyl dehydrogenase: 121318328, 121319774.
5. From the product of step 3: 3-Methylbutanoyl-CoA => 3-Methylcrotonyl-CoA. 3-Methylbutanoyl-CoA + FAD <=> 3-Methylcrotonyl-CoA + FADH2 (R04095, EC 1.3.8.4, 1.3.8.7). Catalysed by acyl-CoA dehydrogenase: acadm (121327385), 121330726; isovaleryl-CoA dehydrogenase: 121324611, 121330271.
6. 3-Methylcrotonyl-CoA => 3-Methylglutaconyl-CoA. ATP + 3-Methylcrotonyl-CoA + HCO3- <=> ADP + Orthophosphate + 3-Methylglutaconyl-CoA (R04138, EC 6.4.1.4). Catalysed by 3-methylcrotonyl-CoA carboxylase alpha subunit: 121323518, 121327347; 3-methylcrotonyl-CoA carboxylase beta subunit: 121305600, 121313315, si:ch211-198n5.11 (121326872).
7. 3-Methylglutaconyl-CoA <=> (S)-3-Hydroxy-3-methylglutaryl-CoA. (S)-3-Hydroxy-3-methylglutaryl-CoA <=> 3-Methylglutaconyl-CoA + H2O (R02085, EC 4.2.1.18). Catalysed by methylglutaconyl-CoA hydratase: 121302193, 121315703.
8. (S)-3-Hydroxy-3-methylglutaryl-CoA => Acetoacetate. (S)-3-Hydroxy-3-methylglutaryl-CoA <=> Acetyl-CoA + Acetoacetate (R01360, EC 4.1.3.4). Catalysed by hydroxymethylglutaryl-CoA lyase: hmgcl (121303383), hmgcll1 (121315747).

## Reaction sequence 2
1. Propanoyl-CoA => (S)-Methylmalonyl-CoA. ATP + Propanoyl-CoA + HCO3- <=> ADP + Orthophosphate + (S)-Methylmalonyl-CoA (R01859, EC 6.4.1.3). Catalysed by propionyl-CoA carboxylase alpha subunit: 121320693, 121327468; propionyl-CoA carboxylase beta subunit: 121322826, 121326737.
2. (S)-Methylmalonyl-CoA <=> (R)-Methylmalonyl-CoA. (R)-Methylmalonyl-CoA <=> (S)-Methylmalonyl-CoA (R02765, EC 5.1.99.1). Catalysed by methylmalonyl-CoA/ethylmalonyl-CoA epimerase: 121294856, 121299281.
3. (R)-Methylmalonyl-CoA <=> Succinyl-CoA (R00833, EC 5.4.99.2). Catalysed by methylmalonyl-CoA mutase: mmut (121317434).

## Further reactions
* 3-Methyl-2-oxobutanoic acid + Thiamin diphosphate => 2-Methyl-1-hydroxypropyl-ThPP. 3-Methyl-2-oxobutanoic acid + Thiamin diphosphate <=> 2-Methyl-1-hydroxypropyl-ThPP + CO2 (R07599, EC 1.2.4.4). Catalysed by 2-oxoisovalerate dehydrogenase E1 component subunit alpha: bckdha; 2-oxoisovalerate dehydrogenase E1 component subunit beta: 121316259, 121317387.
* 2-Methyl-1-hydroxypropyl-ThPP + Enzyme N6-(lipoyl)lysine <=> [Dihydrolipoyllysine-residue (2-methylpropanoyl)transferase] S-(2-methylpropanoyl)dihydrolipoyllysine + Thiamin diphosphate (R07600, EC 1.2.4.4). Catalysed by 2-oxoisovalerate dehydrogenase E1 component subunit alpha: bckdha; 2-oxoisovalerate dehydrogenase E1 component subunit beta: 121316259, 121317387.
* (S)-3-Methyl-2-oxopentanoic acid + Thiamin diphosphate => 2-Methyl-1-hydroxybutyl-ThPP. (S)-3-Methyl-2-oxopentanoic acid + Thiamin diphosphate <=> 2-Methyl-1-hydroxybutyl-ThPP + CO2 (R07603, EC 1.2.4.4). Catalysed by 2-oxoisovalerate dehydrogenase E1 component subunit alpha: bckdha; 2-oxoisovalerate dehydrogenase E1 component subunit beta: 121316259, 121317387.
* Enzyme N6-(lipoyl)lysine + 2-Methyl-1-hydroxybutyl-ThPP => [Dihydrolipoyllysine-residue (2-methylpropanoyl)transferase] S-(2-methylbutanoyl)dihydrolipoyllysine + Thiamin diphosphate. 2-Methyl-1-hydroxybutyl-ThPP + Enzyme N6-(lipoyl)lysine <=> [Dihydrolipoyllysine-residue (2-methylpropanoyl)transferase] S-(2-methylbutanoyl)dihydrolipoyllysine + Thiamin diphosphate (R07604, EC 1.2.4.4). Catalysed by 2-oxoisovalerate dehydrogenase E1 component subunit alpha: bckdha; 2-oxoisovalerate dehydrogenase E1 component subunit beta: 121316259, 121317387.
* [Dihydrolipoyllysine-residue (2-methylpropanoyl)transferase] S-(2-methylbutanoyl)dihydrolipoyllysine => (S)-2-Methylbutanoyl-CoA + Enzyme N6-(dihydrolipoyl)lysine. (S)-2-Methylbutanoyl-CoA + Enzyme N6-(dihydrolipoyl)lysine <=> CoA + [Dihydrolipoyllysine-residue (2-methylpropanoyl)transferase] S-(2-methylbutanoyl)dihydrolipoyllysine (R03174, EC 2.3.1.168). Catalysed by 2-oxoisovalerate dehydrogenase E2 component (dihydrolipoyl transacylase): dbt.
* (S)-2-Methylbutanoyl-CoA => 2-Methylbut-2-enoyl-CoA. (S)-2-Methylbutanoyl-CoA + Acceptor <=> 2-Methylbut-2-enoyl-CoA + Reduced acceptor (R03172, EC 1.3.8.1, 1.3.8.5, 1.3.8.7). Catalysed by butyryl-CoA dehydrogenase: acads (121299755); acyl-CoA dehydrogenase: acadm, 121330726; short-chain 2-methylacyl-CoA dehydrogenase: 121322435, 121325972.
* 2-Methylbut-2-enoyl-CoA => (2S,3S)-3-Hydroxy-2-methylbutanoyl-CoA. (2S,3S)-3-Hydroxy-2-methylbutanoyl-CoA <=> 2-Methylbut-2-enoyl-CoA + H2O (R04204, EC 4.2.1.17). Catalysed by enoyl-CoA hydratase: 121321807, 121325197; enoyl-CoA hydratase / 3-hydroxyacyl-CoA dehydrogenase / 3,2-trans-enoyl-CoA isomerase: ehhadh (121323163); enoyl-CoA hydratase / long-chain 3-hydroxyacyl-CoA dehydrogenase: 121315588, 121317462.
* (2S,3S)-3-Hydroxy-2-methylbutanoyl-CoA <=> 2-Methylacetoacetyl-CoA. (2S,3S)-3-Hydroxy-2-methylbutanoyl-CoA + NAD+ <=> 2-Methylacetoacetyl-CoA + NADH + H+ (R04203, EC 1.1.1.178, 1.1.1.35). Catalysed by 3-hydroxyacyl-CoA dehydrogenase: hadh (121321782); enoyl-CoA hydratase / 3-hydroxyacyl-CoA dehydrogenase / 3,2-trans-enoyl-CoA isomerase: ehhadh; 3-hydroxyacyl-CoA dehydrogenase / 3-hydroxy-2-methylbutyryl-CoA dehydrogenase: hsd17b10 (121305366).
* 2-Methylacetoacetyl-CoA => Propanoyl-CoA + Acetyl-CoA. Propanoyl-CoA + Acetyl-CoA <=> CoA + 2-Methylacetoacetyl-CoA (R00927, EC 2.3.1.16). Catalysed by acetyl-CoA acyltransferase 2: acaa2 (121317725), 121327200; acetyl-CoA acyltransferase: 121315589, 121317461; acetyl-CoA acyltransferase 1: acaa1 (121314030).
* Acetyl-CoA <=> Acetoacetyl-CoA. 2 Acetyl-CoA <=> CoA + Acetoacetyl-CoA (R00238, EC 2.3.1.16, 2.3.1.9). Catalysed by acetyl-CoA C-acetyltransferase: acat1 (121302708), acat2 (121316999); acetyl-CoA acyltransferase 2: acaa2, 121327200; acetyl-CoA acyltransferase: 121315589, 121317461; acetyl-CoA acyltransferase 1: acaa1.
* Acetyl-CoA + Acetoacetyl-CoA => (S)-3-Hydroxy-3-methylglutaryl-CoA. (S)-3-Hydroxy-3-methylglutaryl-CoA + CoA <=> Acetyl-CoA + H2O + Acetoacetyl-CoA (R01978, EC 2.3.3.10). Catalysed by hydroxymethylglutaryl-CoA synthase: 121300388, 121317171.
* [Dihydrolipoyllysine-residue (2-methylpropanoyl)transferase] S-(2-methylpropanoyl)dihydrolipoyllysine => 2-Methylpropanoyl-CoA + Enzyme N6-(dihydrolipoyl)lysine. 2-Methylpropanoyl-CoA + Enzyme N6-(dihydrolipoyl)lysine <=> CoA + [Dihydrolipoyllysine-residue (2-methylpropanoyl)transferase] S-(2-methylpropanoyl)dihydrolipoyllysine (R02662, EC 2.3.1.168). Catalysed by 2-oxoisovalerate dehydrogenase E2 component (dihydrolipoyl transacylase): dbt.
* 2-Methylpropanoyl-CoA => 2-Methylprop-2-enoyl-CoA. 2-Methylpropanoyl-CoA + Acceptor <=> 2-Methylprop-2-enoyl-CoA + Reduced acceptor (R02661, EC 1.3.8.1, 1.3.8.5, 1.3.8.7, 1.3.99.-). Catalysed by butyryl-CoA dehydrogenase: acads; acyl-CoA dehydrogenase: acadm, 121330726; short-chain 2-methylacyl-CoA dehydrogenase: 121322435, 121325972; isobutyryl-CoA dehydrogenase: acad8 (121309480).
* 2-Methylprop-2-enoyl-CoA => (S)-3-Hydroxyisobutyryl-CoA. 2-Methylprop-2-enoyl-CoA + H2O <=> (S)-3-Hydroxyisobutyryl-CoA (R04224, EC 4.2.1.17). Catalysed by enoyl-CoA hydratase: 121321807, 121325197; enoyl-CoA hydratase / 3-hydroxyacyl-CoA dehydrogenase / 3,2-trans-enoyl-CoA isomerase: ehhadh; enoyl-CoA hydratase / long-chain 3-hydroxyacyl-CoA dehydrogenase: 121315588, 121317462.
* (S)-3-Hydroxyisobutyryl-CoA => (S)-3-Hydroxyisobutyrate. (S)-3-Hydroxyisobutyryl-CoA + H2O <=> CoA + (S)-3-Hydroxyisobutyrate (R05064, EC 3.1.2.4). Catalysed by 3-hydroxyisobutyryl-CoA hydrolase: hibch (121323673).
* (S)-3-Hydroxyisobutyrate <=> (S)-Methylmalonate semialdehyde. (S)-3-Hydroxyisobutyrate + NAD+ <=> (S)-Methylmalonate semialdehyde + NADH + H+ (R05066, EC 1.1.1.31). Catalysed by 3-hydroxyisobutyrate dehydrogenase: 121313637, hibadhb (121315114).
* (S)-Methylmalonate semialdehyde => Methylmalonate. (S)-Methylmalonate semialdehyde + NAD+ + H2O <=> Methylmalonate + NADH + H+ (R03869, EC 1.2.1.3). Catalysed by aldehyde dehydrogenase (NAD+): 121297199, 121300056, 121308599; aldehyde dehydrogenase family 9 member A1: 121326944; aldehyde dehydrogenase family 7 member A1: aldh7a1 (121302406), 121315548.
* Methylmalonate => (R)-Methylmalonyl-CoA. Methylmalonate + CoA + ATP <=> (R)-Methylmalonyl-CoA + AMP + Diphosphate (R03383, EC 6.2.1.-). Catalysed by malonyl-CoA/methylmalonyl-CoA synthetase: acsf3 (121326066).
* (S)-Methylmalonate semialdehyde => Methylmalonate. Methylmalonate + Hydrogen peroxide <=> (S)-Methylmalonate semialdehyde + Oxygen + H2O (R03871, EC 1.2.3.1). Catalysed by aldehyde oxidase: aox5 (121322943).
* 3-Methylcrotonyl-CoA <=> 3-Hydroxyisovaleryl-CoA. 3-Hydroxyisovaleryl-CoA <=> 3-Methylcrotonyl-CoA + H2O (R04137, EC 4.2.1.17). Catalysed by enoyl-CoA hydratase: 121321807, 121325197; enoyl-CoA hydratase / 3-hydroxyacyl-CoA dehydrogenase / 3,2-trans-enoyl-CoA isomerase: ehhadh; enoyl-CoA hydratase / long-chain 3-hydroxyacyl-CoA dehydrogenase: 121315588, 121317462.
* Acetoacetate <=> Acetoacetyl-CoA. Succinyl-CoA + Acetoacetate <=> Succinate + Acetoacetyl-CoA (R00410, EC 2.8.3.5). Catalysed by 3-oxoacid CoA-transferase: 121300489, 121317112.
* Acetoacetate => Acetoacetyl-CoA. ATP + Acetoacetate + CoA <=> AMP + Diphosphate + Acetoacetyl-CoA (R01357, EC 6.2.1.16). Catalysed by acetoacetyl-CoA synthetase: 121297183, 121299957.
* L-Valine <=> 3-Methyl-2-oxobutanoic acid. L-Valine + 2-Oxoglutarate <=> 3-Methyl-2-oxobutanoic acid + L-Glutamate (R01214, EC 2.6.1.42). Catalysed by branched-chain amino acid aminotransferase: 121305960, 121318383, 121319717.
* (R)-3-Amino-2-methylpropanoate <=> 2-Methyl-3-oxopropanoate. (R)-3-Amino-2-methylpropanoate + Pyruvate <=> 2-Methyl-3-oxopropanoate + L-Alanine (R02050, EC 2.6.1.40). Catalysed by alanine-glyoxylate transaminase / (R)-3-amino-2-methylpropionate-pyruvate transaminase: agxt2 (121304721).
* 2-Methyl-3-oxopropanoate => Propanoyl-CoA. 2-Methyl-3-oxopropanoate + CoA + NAD+ <=> Propanoyl-CoA + CO2 + NADH + H+ (R00922, EC 1.2.1.27). Catalysed by malonate-semialdehyde dehydrogenase (acetylating) / methylmalonate-semialdehyde dehydrogenase: 121324420, 121329815.
* L-Isoleucine => (S)-3-Methyl-2-oxopentanoic acid. L-Isoleucine + H2O + Oxygen <=> (S)-3-Methyl-2-oxopentanoic acid + Ammonia + Hydrogen peroxide (R02197, EC 1.4.3.2). Catalysed by L-amino-acid oxidase: il4i1 (121303996), 121324337.
* L-Isoleucine <=> (S)-3-Methyl-2-oxopentanoic acid. L-Isoleucine + 2-Oxoglutarate <=> (S)-3-Methyl-2-oxopentanoic acid + L-Glutamate (R02199, EC 2.6.1.42). Catalysed by branched-chain amino acid aminotransferase: 121305960, 121318383, 121319717.
* L-3-Aminoisobutanoate <=> (S)-Methylmalonate semialdehyde. L-3-Aminoisobutanoate + 2-Oxoglutarate <=> (S)-Methylmalonate semialdehyde + L-Glutamate (R04188, EC 2.6.1.22). Catalysed by 4-aminobutyrate aminotransferase / (S)-3-amino-2-methylpropionate transaminase: 121301440, 121301638.

Name of this pathway: Valine, leucine and isoleucine degradation - Polyodon spathula (Mississippi paddlefish)
KEGG pathway pspa00280
Class: Metabolism > Amino acid metabolism

## Modules complete in this genome
* Leucine degradation, leucine => acetoacetate + acetyl-CoA (M00036)
* Propanoyl-CoA metabolism, propanoyl-CoA => succinyl-CoA (M00741)
